Fatty acid biosynthesis in Pedobacter miscanthi

Class: Lipid metabolism. Proteins placed by automatic annotation (unreviewed entries).

Member: enoyl-[acyl-carrier-protein] reductase (NADH) (EC 1.3.1.9); trans-2-enoyl-CoA reductase (NAD(+)) (EC 1.3.1.44). Genes: fabV (DRW42_16920, A0A366KWY2)
  a 2,3-saturated acyl-[ACP] + NAD(+) = a (2E)-enoyl-[ACP] + NADH + H(+) [RHEA:10240]
  a 2,3-saturated acyl-CoA + NAD(+) = a (2E)-enoyl-CoA + NADH + H(+) [RHEA:18177]
Member: beta-ketoacyl-[acyl-carrier-protein] synthase III (EC 2.3.1.180). Genes: fabH (DRW42_04445, A0A366L9X3), fabH (DRW42_04500, A0A366LAG8)
  malonyl-[ACP] + acetyl-CoA + H(+) = 3-oxobutanoyl-[ACP] + CO2 + CoA [RHEA:12080]
Member: 3-oxoacyl-[acyl-carrier-protein] reductase (EC 1.1.1.100). Genes: fabG (DRW42_21985, A0A366KP74)
  a (3R)-hydroxyacyl-[ACP] + NADP(+) = a 3-oxoacyl-[ACP] + NADPH + H(+) [RHEA:17397]
Member: beta-ketoacyl-[acyl-carrier-protein] synthase I (EC 2.3.1.41); beta-ketoacyl-[acyl-carrier-protein] synthase II (EC 2.3.1.179). Genes: fabF (DRW42_10675, A0A366L2V7), fabF (DRW42_04095, A0A366LA98)
  a fatty acyl-[ACP] + malonyl-[ACP] + H(+) = a 3-oxoacyl-[ACP] + holo-[ACP] + CO2 [RHEA:22836]
  (9Z)-hexadecenoyl-[ACP] + malonyl-[ACP] + H(+) = 3-oxo-(11Z)-octadecenoyl-[ACP] + holo-[ACP] + CO2 [RHEA:55040]
Other members. Genes: acpP (DRW42_04100, A0A366L8M1), DRW42_04440 (A0A366LAX3)
